Pathway: Phosphotransferase system (PTS) - Fervidibacillus halotolerans
KEGG pathway fhl02060
Organism: Fervidibacillus halotolerans (Prokaryotes > Bacteria > Bacilli > Fervidibacillus)
Projected from a reference pathway through KEGG orthologs, so not all of it need apply to this organism.
Only part of this genome's gene assignments is listed here.
Class: Environmental Information Processing > Membrane transport

[Interactions and regulation (reference wiring, genes placed by orthology)]
* D-Glucose is linked to OE105_10785 [crr] (relation type not given).
* OE105_10785 [crr] is linked to D-Glucose 6-phosphate (relation type not given).
* pfkB is linked to beta-D-Fructose 1,6-bisphosphate (relation type not given).
* N-Acetyl-D-glucosamine is linked to nagE (relation type not given).
* nagE is linked to N-Acetyl-D-glucosamine 6-phosphate (relation type not given).
* Maltose/D-Glucose is linked to OE105_10785 [crr] (relation type not given).
* OE105_10785 [crr] is linked to Maltose 6'-phosphate/D-Glucose 6-phosphate (relation type not given).
* D-Glucose/D-Glucoside is linked to ptsG (relation type not given).
* ptsG is linked to D-Glucose 6-phosphate (relation type not given).
* Arbutin/Salicin/Cellobiose is linked to OE105_10785 [crr] (relation type not given).
* OE105_10785 [crr] is linked to Arbutin 6-phosphate/Salicin 6-phosphate/6-Phospho-beta-D-glucosyl-(1,4)-D-glucose (relation type not given).
* alpha,alpha-Trehalose is linked to OE105_10785 [crr] (relation type not given).
* OE105_10785 [crr] is linked to alpha,alpha'-Trehalose 6-phosphate (relation type not given).
* N-Acetylmuramate is linked to OE105_10785 [crr] (relation type not given).
* OE105_10785 [crr] is linked to N-Acetylmuramic acid 6-phosphate (relation type not given).
* 2-O-(alpha-D-Mannosyl)-D-glycerate is linked to mngA (relation type not given).
* mngA is linked to 2-O-(6-Phospho-alpha-mannosyl)-D-glycerate (relation type not given).
* Ascorbate is linked to OE105_03190 [ulaB] (relation type not given).
* OE105_03190 [ulaB] is linked to L-Ascorbate 6-phosphate (relation type not given).
* Cellobiose/Chitobiose is linked to celB (relation type not given).
* celB is linked to N,N'-Diacetylchitobiose 6'-phosphate/6-Phospho-beta-D-glucosyl-(1,4)-D-glucose (relation type not given).

[Genes]
* pfkB (OE105_10310): 1-phosphofructokinase [K00882; EC 2.7.1.56]
* celB (OE105_04815): cellobiose PTS system EIIC component [K02761]
* celB (OE105_08740): cellobiose PTS system EIIC component [K02761]
* OE105_10785: PTS glucose transporter subunit IIA [K02777; EC 2.7.1.-]
* nagE (OE105_10795): N-acetylglucosamine PTS system EIICBA or EIICB component [K02804; EC 2.7.1.193]
* OE105_03190: PTS sugar transporter subunit IIB [K02822; EC 2.7.1.194]
* ptsP (OE105_03580): phosphoenolpyruvate-protein phosphotransferase (PTS system enzyme I) [K08483; EC 2.7.3.9]
* mngA (OE105_11020): 2-O-A-mannosyl-D-glycerate PTS system EIIABC component [K11200; EC 2.7.1.195]
* ptsG (OE105_00115): glucose-specific PTS transporter subunit IIBC [K20118; EC 2.7.1.199]
